UDP-N-acetyl-alpha-D-glucosamine biosynthesis in Methanobrevibacter woesei

Class: Nucleotide-sugar biosynthesis. Proteins placed by automatic annotation (unreviewed entries).

Sub-pathway: UDP-N-acetyl-alpha-D-glucosamine from N-acetyl-alpha-D-glucosamine 1-phosphate
Step 1 of 1: UDP-N-acetylglucosamine diphosphorylase (EC 2.7.7.23); glucosamine-1-phosphate N-acetyltransferase (EC 2.3.1.157). Genes: glmU (MBBWO_13580, A0A2U1S682)
  N-acetyl-alpha-D-glucosamine 1-phosphate + UTP + H(+) = UDP-N-acetyl-alpha-D-glucosamine + diphosphate [RHEA:13509]
  alpha-D-glucosamine 1-phosphate + acetyl-CoA = N-acetyl-alpha-D-glucosamine 1-phosphate + CoA + H(+) [RHEA:13725]
